TCA cycle in Bifidobacterium actinocoloniiforme DSM 22766
Subsystem of EMBL GEMs Bifidobacterium actinocoloniiforme DSM 22766, a genome-scale metabolic model of Bifidobacterium actinocoloniiforme DSM 22766. It holds 3 reactions and 2 genes.
The model file names no subsystems; reactions are grouped by the subsystem or pathway that their identifiers have in BiGG, VMH, KEGG or MetaCyc, so a group may be only a fragment of its pathway.

reaction | equation | compartment | EC | gene rule | PMID
Pyruvate carboxylase | ATP + Bicarbonate + Pyruvate -> ADP + H+ + Oxaloacetate + Phosphate | cytosol | 6.4.1.1 | WP_033504099.1 | -
Pyruvate dehydrogenase (dihydrolipoamide dehydrogenase) reversible | NAD+ + Dihydrolipoamide -> H+ + NADH + Lipoamide | cytosol | 1.8.1.4 | WP_052122808.1 | -
Oxoglutarate dehydrogenase (lipoamide) | 2-Oxoglutarate + H+ + Lipoamide <-> CO2 + S Succinyldihydrolipoamide | cytosol | 1.2.4.2 | - | -